# Manes.18G079600 targets

Organism: Manihot esculenta
Source: PlantRegMap
Method: promoter scan with the factor's binding motif, no further support

Genes with the motif in their promoter (470):
Manes.08G068800, Manes.02G148900, Manes.S003300, Manes.14G054400, Manes.11G010200, Manes.02G099900, Manes.06G100300, Manes.S002100, Manes.11G008200, Manes.16G038800, Manes.09G170300, Manes.06G075000, Manes.09G072400, Manes.11G056100, Manes.07G021900, Manes.01G257700, Manes.15G015200, Manes.16G117700, Manes.01G085600, Manes.06G041000, Manes.03G122200, Manes.14G077100, Manes.14G111000, Manes.03G057600, Manes.05G071100,
Manes.03G018900, Manes.02G067600, Manes.12G125700, Manes.05G058000, Manes.13G011400, Manes.18G091800, Manes.16G100500, Manes.02G047100, Manes.01G198400, Manes.08G021300, Manes.11G014800, Manes.18G117700, Manes.01G165000, Manes.08G131800, Manes.02G061600, Manes.01G187700, Manes.07G078200, Manes.13G147400, Manes.16G079900, Manes.18G078600, Manes.08G009800, Manes.08G170900, Manes.11G140500, Manes.06G073600, Manes.11G134100,
Manes.18G016700, Manes.18G006900, Manes.08G104400, Manes.01G197100, Manes.02G172400, Manes.05G089200, Manes.01G133900, Manes.02G091000, Manes.18G029300, Manes.09G147400, Manes.13G061000, Manes.16G099700, Manes.10G151800, Manes.14G005800, Manes.05G085100, Manes.07G042000, Manes.07G035800, Manes.02G071700, Manes.08G019800, Manes.05G131100, Manes.11G100100, Manes.18G002900, Manes.17G094800, Manes.01G009300, Manes.02G138000,
Manes.12G098800, Manes.03G175500, Manes.14G030300, Manes.05G002200, Manes.05G045500, Manes.10G075300, Manes.16G126800, Manes.06G167800, Manes.15G014500, Manes.15G154900, Manes.01G241000, Manes.07G050400, Manes.08G051700, Manes.07G038300, Manes.10G133400, Manes.04G156300, Manes.07G079800, Manes.11G019800, Manes.12G084000, Manes.02G023400, Manes.16G043100, Manes.16G126400, Manes.15G109900, Manes.05G127300, Manes.02G221900,
Manes.09G098400, Manes.10G135500, Manes.15G176500, Manes.01G140700, Manes.01G236800, Manes.09G136500, Manes.10G090700, Manes.15G055100, Manes.16G092900, Manes.S042700, Manes.03G192700, Manes.01G171400, Manes.07G128000, Manes.07G114200, Manes.13G132600, Manes.04G112200, Manes.05G117500, Manes.12G032900, Manes.16G069400, Manes.18G095900, Manes.06G110600, Manes.13G128900, Manes.13G064300, Manes.06G038200, Manes.07G037500,
Manes.10G039900, Manes.02G059100, Manes.01G247700, Manes.06G108000, Manes.14G105800, Manes.15G010800, Manes.08G030300, Manes.11G008300, Manes.14G071200, Manes.02G116100, Manes.10G063100, Manes.04G033800, Manes.05G162800, Manes.08G097400, Manes.01G056900, Manes.01G174500, Manes.07G049200, Manes.12G134500, Manes.10G132300, Manes.14G163700, Manes.13G044100, Manes.03G029700, Manes.05G183200, Manes.17G110200, Manes.05G095700,
Manes.02G037500, Manes.15G028100, Manes.03G133400, Manes.16G126600, Manes.03G072500, Manes.15G131100, Manes.17G117400, Manes.04G034500, Manes.13G011200, Manes.14G151400, Manes.13G127100, Manes.10G053800, Manes.12G122900, Manes.15G135100, Manes.08G113700, Manes.15G015300, Manes.17G111300, Manes.07G116800, Manes.18G146500, Manes.15G062900, Manes.09G056900, Manes.08G094500, Manes.09G112200, Manes.06G121200, Manes.16G024500,
Manes.10G078300, Manes.01G119100, Manes.01G015700, Manes.12G057300, Manes.15G058000, Manes.05G029300, Manes.03G197400, Manes.09G105900, Manes.06G096500, Manes.01G138800, Manes.01G225300, Manes.12G038900, Manes.06G065000, Manes.03G105500, Manes.09G142000, Manes.06G149300, Manes.03G193700, Manes.01G245400, Manes.09G186200, Manes.18G098600, Manes.07G033900, Manes.05G203200, Manes.15G145600, Manes.14G169200, Manes.01G255200,
Manes.03G157100, Manes.15G154800, Manes.01G102900, Manes.08G112000, Manes.S040100, Manes.10G003000, Manes.08G124400, Manes.18G116500, Manes.05G029500, Manes.04G065300, Manes.08G030800, Manes.16G099600, Manes.14G111400, Manes.02G156100, Manes.01G220500, Manes.05G099900, Manes.12G061700, Manes.11G117700, Manes.11G026900, Manes.16G063000, Manes.04G070000, Manes.15G153000, Manes.01G082700, Manes.09G059700, Manes.01G008900,
Manes.06G071700, Manes.16G117000, Manes.09G078200, Manes.10G099600, Manes.03G182700, Manes.16G019800, Manes.17G078300, Manes.10G093600, Manes.17G038200, Manes.07G114300, Manes.14G057900, Manes.08G008700, Manes.18G060500, Manes.18G006400, Manes.12G073000, Manes.04G127000, Manes.04G058600, Manes.04G093900, Manes.S029300, Manes.02G137900, Manes.01G231900, Manes.05G057900, Manes.09G102500, Manes.02G114700, Manes.15G185400,
Manes.06G049000, Manes.14G045500, Manes.13G122500, Manes.01G082600, Manes.01G135300, Manes.07G097200, Manes.05G084700, Manes.03G200200, Manes.09G095000, Manes.18G098500, Manes.02G140400, Manes.01G133300, Manes.18G023800, Manes.15G162000, Manes.01G060300, Manes.04G092100, Manes.15G038600, Manes.17G117800, Manes.11G057300, Manes.04G151300, Manes.11G155000, Manes.03G009300, Manes.03G186200, Manes.18G040600, Manes.08G056100,
Manes.09G040100, Manes.05G045700, Manes.11G126800, Manes.06G009500, Manes.07G135900, Manes.13G081800, Manes.16G105800, Manes.04G163600, Manes.09G009700, Manes.01G204200, Manes.13G009900, Manes.08G085500, Manes.02G091100, Manes.01G128100, Manes.01G034300, Manes.17G004900, Manes.18G112300, Manes.07G143100, Manes.03G057700, Manes.13G009100, Manes.03G035400, Manes.04G034200, Manes.12G023700, Manes.04G071000, Manes.07G112500,
Manes.03G142600, Manes.18G022300, Manes.01G231800, Manes.10G127900, Manes.09G148300, Manes.11G001900, Manes.03G168800, Manes.11G156800, Manes.02G128000, Manes.16G046600, Manes.01G202600, Manes.09G026600, Manes.16G026900, Manes.11G112500, Manes.14G104200, Manes.04G065200, Manes.11G101200, Manes.03G015100, Manes.03G180000, Manes.12G050000, Manes.15G009500, Manes.02G080900, Manes.13G088700, Manes.13G024800, Manes.12G098900,
Manes.01G043200, Manes.06G173500, Manes.01G174000, Manes.07G044500, Manes.03G156000, Manes.13G049300, Manes.06G156300, Manes.17G046200, Manes.18G053100, Manes.09G061100, Manes.08G047400, Manes.02G193100, Manes.09G043700, Manes.10G090500, Manes.02G092300, Manes.10G058400, Manes.14G076300, Manes.05G047900, Manes.16G118100, Manes.14G161600, Manes.07G017200, Manes.04G163700, Manes.07G143900, Manes.05G031700, Manes.17G101800,
Manes.S001600, Manes.18G082300, Manes.06G064000, Manes.17G042200, Manes.06G091100, Manes.06G118800, Manes.01G079900, Manes.09G005100, Manes.10G034600, Manes.17G025600, Manes.16G090700, Manes.11G129100, Manes.09G006400, Manes.09G134800, Manes.14G089600, Manes.03G116100, Manes.11G076800, Manes.07G029600, Manes.15G000900, Manes.12G101800, Manes.10G002100, Manes.17G048200, Manes.05G071500, Manes.11G083900, Manes.03G168400,
Manes.08G037200, Manes.05G083100, Manes.09G153500, Manes.15G056000, Manes.15G183500, Manes.18G069700, Manes.08G071200, Manes.18G083600, Manes.08G075200, Manes.05G093700, Manes.05G091700, Manes.15G165800, Manes.18G072900, Manes.10G062400, Manes.08G094600, Manes.10G048600, Manes.06G157100, Manes.06G127700, Manes.02G055400, Manes.S096400, Manes.05G054500, Manes.13G049400, Manes.12G068000, Manes.11G108800, Manes.13G007000,
Manes.03G098900, Manes.12G039000, Manes.05G040600, Manes.07G000100, Manes.05G099400, Manes.14G162500, Manes.18G020000, Manes.06G176700, Manes.03G141100, Manes.02G212700, Manes.03G110600, Manes.18G001900, Manes.16G125000, Manes.11G030800, Manes.12G088700, Manes.S103900, Manes.13G075300, Manes.06G104100, Manes.10G021100, Manes.04G127300, Manes.14G033800, Manes.13G024900, Manes.13G051900, Manes.05G049400, Manes.01G166100,
Manes.01G095400, Manes.18G037900, Manes.10G151600, Manes.09G064000, Manes.02G116200, Manes.16G020700, Manes.02G078700, Manes.10G048700, Manes.12G086000, Manes.07G116500, Manes.02G193000, Manes.12G072800, Manes.12G041000, Manes.18G098700, Manes.06G135400, Manes.02G029800, Manes.15G037600, Manes.03G010700, Manes.14G045300, Manes.10G041300, Manes.03G038100, Manes.16G090900, Manes.16G022300, Manes.13G147500, Manes.01G049700,
Manes.02G086900, Manes.16G107800, Manes.02G026500, Manes.17G118800, Manes.15G188000, Manes.08G078800, Manes.11G164500, Manes.05G121400, Manes.05G089300, Manes.03G119500, Manes.09G066300, Manes.07G066200, Manes.16G099300, Manes.10G033600, Manes.18G027400, Manes.02G005900, Manes.06G068400, Manes.11G086400, Manes.14G167200, Manes.02G008300
